EMBL GEMs Pseudarthrobacter chlorophenolicus A6: Folate Metabolism
Organism: Pseudarthrobacter chlorophenolicus A6
14 reactions and 17 genes.
The model file names no subsystems; reactions are grouped by the subsystem or pathway that their identifiers have in BiGG, VMH, KEGG or MetaCyc, so a group may be only a fragment of its pathway.

- Glycolaldehyde + H2O + NAD+ → Glycolate + 2 H+ + NADH in the cytosol. Glycolaldehyde dehydrogenase (EC 1.2.1.21), encoded by WP_012630824.1 or WP_015935798.1 or WP_015938645.1.
- ATP + 2 Amino 4 hydroxy 6 hydroxymethyl 7 8 dihydropteridine → AMP + H+ + 2 Amino 4 hydroxy 6 hydroxymethyl 7 8 dihydropteridine diphosphate in the cytosol. 2-amino-4-hydroxy-6-hydroxymethyldihydropteridine diphosphokinase, encoded by WP_015935545.1.
- 4-Aminobenzoate + 2 Amino 4 hydroxy 6 hydroxymethyl 7 8 dihydropteridine diphosphate → Dihydropteroate + Diphosphate in the cytosol. Dihydropteroate synthase (EC 2.5.1.15), encoded by WP_015935543.1 or WP_015935545.1.
- 7,8-Dihydrofolate + NADP+ ⇌ NADPH + Folate in the cytosol. Dihydrofolate reductase, no gene assigned.
- NADPH + Folate → 7,8-Dihydrofolate + NADP+ in the cytosol. Folate reductase (EC 1.5.1.3), encoded by WP_015937892.1.
- 5-Formyltetrahydrofolate + H+ → H2O + 5,10-Methenyltetrahydrofolate in the cytosol. Aminomethyltransferase (EC 2.1.2.10), encoded by WP_015936101.1 or WP_015937747.1.
- H2O + 5,10-Methenyltetrahydrofolate ⇌ 10-Formyltetrahydrofolate + H+ in the cytosol. Methenyltetrahydrofolate cyclohydrolase (EC 3.5.4.9), encoded by WP_015936404.1 or WP_015937785.1 or WP_015938614.1 or WP_015938615.1.
- 10-Formyltetrahydrofolate + H2O → Formate + H+ + 5,6,7,8-Tetrahydrofolate in the cytosol. Formyltetrahydrofolate deformylase (EC 3.5.1.10), encoded by WP_015936402.1 or WP_015938612.1 or WP_015938740.1.
- ATP + Formate + 5,6,7,8-Tetrahydrofolate → 10-Formyltetrahydrofolate + ADP + Phosphate in the cytosol. Formate-tetrahydrofolate ligase (EC 6.3.4.3), encoded by WP_015938615.1.
- Glycine + NAD+ + 5,6,7,8-Tetrahydrofolate → CO2 + 5,10-Methylenetetrahydrofolate + NADH + Ammonium in the cytosol. Glycine Cleavage System (EC 2.1.2.10), encoded by WP_015936750.1.
- 5,10-Methylenetetrahydrofolate + NADP+ ⇌ 5,10-Methenyltetrahydrofolate + NADPH in the cytosol. Methylenetetrahydrofolate dehydrogenase (NADP) (EC 1.5.1.5), encoded by WP_015936404.1 or WP_015938615.1.
- H2O + 5,10-Methenyltetrahydrofolate → 5-Formyltetrahydrofolate + H+ in the cytosol. Tetrahydrofolate aminomethyltransferase (EC 2.1.2.10), no gene assigned.
- 5,10-Methylenetetrahydrofolate + NAD+ → 5,10-Methenyltetrahydrofolate + NADH in the cytosol. Methylenetetrahydrofolate dehydrogenase  NAD (EC 1.5.1.15), encoded by WP_015936404.1.
- 2 H+ + 5,10-Methylenetetrahydrofolate + NADPH → 5-Methyltetrahydrofolate + NADP+ in the cytosol. 5 10 methylenetetrahydrofolatereductase  NADPH (EC 1.5.1.20), encoded by WP_015937311.1.